One subsystem of EMBL GEMs Dyella japonica UNC79MFTsu3 2, a genome-scale metabolic model of Dyella japonica UNC79MFTsu3 2: 17 reactions and 14 genes.
The model file names no subsystems; reactions are grouped by the subsystem or pathway that their identifiers have in BiGG, VMH, KEGG or MetaCyc, so a group may be only a fragment of its pathway.

- S-Adenosyl-L-homocysteine + H2O ⇌ Adenosine + L-Homocysteine in the cytosol. Adenosylhomocysteinase (EC 3.3.1.1), encoded by WP_026633760.1.
- L-Homocysteine + L-Serine → L-Cystathionine + H2O in the cytosol. Cystathionine beta synthase (EC 4.2.1.22), encoded by WP_026635543.1.
- L-Cystathionine + H2O → 2-Oxobutanoate + L-Cysteine + Ammonium in the cytosol. Cystathionine g lyase (EC 4.4.1.1), encoded by WP_026635551.1.
- L-Cysteine + O Acetyl L homoserine → Acetate + L-Cystathionine + H+ in the cytosol. Metb1 (EC 2.5.1.48), encoded by WP_026635551.1.
- L-Cysteine + O-Succinyl-L-homoserine → L-Cystathionine + H+ + Succinate in the cytosol. O-succinylhomoserine lyase (L-cysteine) (EC 2.5.1.48), encoded by WP_026635551.1 or WP_026635605.1.
- 5-Methyltetrahydrofolate + L-Homocysteine → H+ + L-Methionine + 5,6,7,8-Tetrahydrofolate in the cytosol. Methionine synthase (EC 2.1.1.13), encoded by WP_026633304.1 or WP_026636654.1.
- ATP + H2O + L-Methionine → S-Adenosyl-L-methionine + Phosphate + Diphosphate in the cytosol. Methionine adenosyltransferase (EC 2.5.1.6), encoded by WP_026633755.1.
- Hydrogen peroxide + L-Methionine → H2O + L-Methionine Sulfoxide in the cytosol. Methionine oxidation (spontaneous), spontaneous (no gene).
- L-Methionine Sulfoxide + Reduced thioredoxin → H2O + L-Methionine + Oxidized thioredoxin in the cytosol. L-methionine-S-oxide reductase (EC 1.8.4.14), encoded by WP_035322050.1 or (WP_026633947.1 and WP_026635660.1) or (WP_026634934.1 and WP_026635660.1).
- Hydrogen peroxide + L-Methionine → H2O + L-methionine-R-sulfoxide in the cytosol. Methionine oxidation 2 (spontaneous), spontaneous (no gene).
- L-methionine-R-sulfoxide + Reduced thioredoxin → H2O + L-Methionine + Oxidized thioredoxin in the cytosol. L-methionine-R-sulfoxide reductase (EC 1.8.4.14), encoded by WP_035322050.1 or WP_051548656.1 or (WP_026633706.1 and WP_026633947.1) or (WP_026633706.1 and WP_026634934.1).
- 5-Methyltetrahydrofolate + L-Homocysteine → L-Methionine + 5,6,7,8-Tetrahydrofolate in the cytosol. METS (EC 2.1.1.13), encoded by WP_026633304.1 or WP_026636654.1.
- Acetyl-CoA + L-Homoserine ⇌ CoA + O Acetyl L homoserine in the cytosol. Homoserine O trans acetylase (EC 2.3.1.31), encoded by WP_026634506.1.
- Hydrogen sulfide + O Acetyl L homoserine → Acetate + H+ + L-Homocysteine in the cytosol. O acetylhomoserine  thiol  lyase (EC 2.5.1.49), encoded by WP_026635551.1.
- L-Homoserine + Succinyl-CoA → CoA + O-Succinyl-L-homoserine in the cytosol. Homoserine O-succinyltransferase (EC 2.3.1.46), no gene assigned.
- Hydrogen sulfide + O-Succinyl-L-homoserine → H+ + L-Homocysteine + Succinate in the cytosol. O-succinylhomoserine lyase (H2S) (EC 2.5.1.48), encoded by WP_026635551.1.
- H2O + O-Succinyl-L-homoserine → 2-Oxobutanoate + H+ + Ammonium + Succinate in the cytosol. O succinylhomoserine lyase  elimination   reversible (EC 4.2.99.9), encoded by WP_026635551.1.

Genes: WP_026633760.1, WP_026635551.1, WP_026635543.1, WP_026634506.1, WP_026633755.1, WP_026633304.1, WP_026636654.1, WP_035322050.1, WP_026633947.1, WP_026635660.1, WP_026634934.1, WP_051548656.1, WP_026633706.1, WP_026635605.1

Subsystem: Methionine Metabolism